Pathway: Viral life cycle - HIV-1 - Antiquaquibacter oligotrophicus
KEGG pathway aog03250
Organism: Antiquaquibacter oligotrophicus (Prokaryotes > Bacteria > Actinomycetota > Antiquaquibacter)
Projected from a reference pathway through KEGG orthologs, so not all of it need apply to this organism.
Class: Genetic Information Processing > Information processing in viruses

[Genes]
LH407_07490: peptidylprolyl isomerase [K03767; EC 5.2.1.8]
